Sec pathway in Aestuariispira ectoiniformans SWCN16

Genome GCF_025136295.1 (Alphaproteobacteria); 8 of 9 orthologous groups present.

- SecA, Preprotein translocase subunit SecA (COG0653): IF205_RS20315 (WP_259781182.1, 887 aa)
- SecB, Preprotein translocase subunit SecB (COG1952): IF205_RS03095 (WP_259781831.1, 178 aa)
- SecE, Preprotein translocase subunit SecE (COG0690): IF205_RS16290 (WP_259780415.1, 62 aa)
- SecG, Protein translocase subunit SecG (COG1314): IF205_RS12930 (WP_259779777.1, 110 aa)
- SecY, Preprotein translocase subunit SecY (COG0201): IF205_RS16120 (WP_259780381.1, 448 aa)
- Srp, Signal recognition particle GTPase Srp/Ffh (COG0541): IF205_RS06595 (WP_259782500.1, 459 aa)
- FtsY, Signal recognition particle GTPase FtsY (COG0552): IF205_RS06620 (WP_259782504.1, 306 aa)
- YidC, Membrane protein insertase Oxa1/YidC/SpoIIIJ (COG0706): IF205_RS01000 (WP_259781423.1, 582 aa)
Not found in this genome: Oxa1 (COG1422)
